L-alanine degradation via dehydrogenase pathway in Haloechinothrix alba

Class: Amino-acid degradation. Proteins placed by automatic annotation (unreviewed entries).

Sub-pathway: NH(3) and pyruvate from L-alanine
Step 1 of 1: alanine dehydrogenase (EC 1.4.1.1). Genes: SAMN06265360_12722 (A0A238ZZJ2)
  L-alanine + NAD(+) + H2O = pyruvate + NH4(+) + NADH + H(+) [RHEA:18405]
